One subsystem of EMBL GEMs Silicibacter lacuscaerulensis ITI 1157, a genome-scale metabolic model of Silicibacter lacuscaerulensis ITI 1157: 11 reactions and 9 genes.
The model file names no subsystems; reactions are grouped by the subsystem or pathway that their identifiers have in BiGG, VMH, KEGG or MetaCyc, so a group may be only a fragment of its pathway.

- H2O + Two linked disacharide pentapeptide and tripeptide murein units (uncrosslinked, middle of chain) => D-Alanine + Two linked disacharide tetrapeptide and tripeptide murein units (uncrosslinked, middle of chain) in the periplasm. Murein D,D-carboxypeptidase (murein5p3p) (periplasm) (EC 3.4.16.4), encoded by WP_005978754.1 or WP_005983970.1 or WP_040633638.1.
- 2 Undecaprenyl-diphospho-N-acetylmuramoyl-(N-acetylglucosamine)-L-ala-D-glu-meso-2,6-diaminopimeloyl-D-ala-D-ala [cytosol] => 2 H+ [cytosol] + 2 Undecaprenyl diphosphate [cytosol] + Two linked disacharide pentapeptide murein units (uncrosslinked, middle of chain) [periplasm]. Murein polymerizing transglycosylase, encoded by WP_005977414.1 or WP_005979435.1 or WP_040634722.1 or (WP_005978841.1 and WP_005979435.1) or (WP_005978841.1 and WP_040634722.1).
- Two linked disacharide pentapeptide murein units (uncrosslinked, middle of chain) => D-Alanine + Two disacharide linked murein units, pentapeptide crosslinked tetrapeptide (A2pm->D-ala) (middle of chain) in the periplasm. Murein crosslinking transpeptidase 1A:(A2pm->D-ala) (periplasm), encoded by WP_005977414.1 or WP_005978806.1 or WP_005979435.1 or WP_040634722.1.
- H2O + Two disacharide linked murein units, pentapeptide crosslinked tetrapeptide (A2pm->D-ala) (middle of chain) => D-Alanine + Two disacharide linked murein units, tetrapeptide corsslinked tetrapeptide (A2pm->D-ala) (middle of chain) in the periplasm. Murein D,D-carboxypeptidase (murein5px4p) (periplasm) (EC 3.4.16.4), encoded by WP_005978754.1 or WP_005983970.1 or WP_040633638.1.
- Two linked disacharide pentapeptide murein units (uncrosslinked, middle of chain) => D-Alanyl-D-alanine + Two disacharide linked murein units, pentapeptide corsslinked tripeptide (A2pm->A2pm) (middle of chain) in the periplasm. Murein crosslinking transpeptidase 1B:(A2pm->A2pm) (periplasm), encoded by WP_005978806.1 or WP_005979435.1 or WP_040634722.1.
- H2O + Two disacharide linked murein units, pentapeptide corsslinked tripeptide (A2pm->A2pm) (middle of chain) => D-Alanyl-D-alanine + Two disacharide linked murein units, tripeptide crosslinked tripeptide (A2pm->A2pm) (middle of chain) in the periplasm. Murein L,D-carboxypeptidase (murein5px3p) (periplasm) (EC 3.4.17.13), no gene assigned.
- H2O + Two linked disacharide pentapeptide murein units (uncrosslinked, middle of chain) => D-Alanine + Two linked disacharide pentapeptide and tetrapeptide murein units (uncrosslinked, middle of chain) in the periplasm. Murein D,D-carboxypeptidase (murein5p5p) (periplasm) (EC 3.4.16.4), encoded by WP_005978754.1 or WP_005983970.1 or WP_040633638.1.
- H2O + Two linked disacharide pentapeptide and tetrapeptide murein units (uncrosslinked, middle of chain) => D-Alanine + Two linked disacharide tetrapeptide murein units (uncrosslinked, middle of chain) in the periplasm. Murein D,D-carboxypeptidase (murein5p4p) (periplasm) (EC 3.4.16.4), encoded by WP_005978754.1 or WP_005983970.1 or WP_040633638.1.
- Undecaprenyl-diphospho-N-acetylmuramoyl-(N-acetylglucosamine)-L-ala-D-glu-meso-2,6-diaminopimeloyl-D-ala-D-ala [cytosol] + Two linked disacharide pentapeptide murein units (uncrosslinked, middle of chain) [periplasm] => H+ [cytosol] + Undecaprenyl diphosphate [cytosol] + Three linked disacharide pentapeptide murein units (uncrosslinked, middle of chain) [periplasm]. Murein polymerizing transglycosylase 2 (three linked units), encoded by WP_005979435.1 or WP_005979700.1 or WP_040634722.1 or (WP_005978841.1 and WP_005979435.1) or (WP_005978841.1 and WP_040634722.1).
- Three linked disacharide pentapeptide murein units (uncrosslinked, middle of chain) => 2 D-Alanine + Three disacharide linked murein units (pentapeptide crosslinked tetrapeptide (A2pm->D-ala) tetrapeptide corsslinked tetrapeptide (A2pm->D-ala)) (middle of chain) in the periplasm. Murein crosslinking transpeptidase 1A:(A2pm->D-ala) (periplasm), encoded by WP_005977414.1 or WP_005978806.1 or WP_005979435.1 or WP_040634722.1.
- H2O + Three disacharide linked murein units (pentapeptide crosslinked tetrapeptide (A2pm->D-ala) tetrapeptide corsslinked tetrapeptide (A2pm->D-ala)) (middle of chain) => D-Alanine + Three disacharide linked murein units (tetrapeptide crosslinked tetrapeptide (A2pm->D-ala) & tetrapeptide corsslinked tetrapeptide (A2pm->D-ala)) (middle of chain) in the periplasm. Murein D,D-carboxypeptidase (murein5px4px4p) (periplasm) (EC 3.4.16.4), encoded by WP_005978754.1 or WP_005983970.1 or WP_040633638.1.

Genes: WP_005977414.1, WP_005978806.1, WP_005979435.1, WP_040634722.1, WP_005978754.1, WP_005983970.1, WP_040633638.1, WP_005978841.1, WP_005979700.1

Subsystem: Murein Biosynthesis